Protoporphyrin-IX biosynthesis in Sphaeramia orbicularis

Class: Porphyrin-containing compound metabolism. Proteins placed by automatic annotation (unreviewed entries).

Sub-pathway: 5-aminolevulinate from glycine
Step 1 of 1: 5-aminolevulinate synthase (EC 2.3.1.37). Genes: alas1 (A0A672Y369), alas2 (A0A673ASD9), LOC115423118 (A0A673CJD1)
  succinyl-CoA + glycine + H(+) = 5-aminolevulinate + CO2 + CoA [RHEA:12921]

Sub-pathway: coproporphyrinogen-III from 5-aminolevulinate
Step 1 of 4: porphobilinogen synthase (EC 4.2.1.24). Genes: alad (A0A673APZ1), LOC115416307 (A0A673B670)
  2 5-aminolevulinate = porphobilinogen + 2 H2O + H(+) [RHEA:24064]
Step 2 of 4: hydroxymethylbilane synthase (EC 2.5.1.61). Genes: hmbs (A0A673C3D6)
  4 porphobilinogen + H2O = hydroxymethylbilane + 4 NH4(+) [RHEA:13185]
Step 3 of 4: uroporphyrinogen-III synthase (EC 4.2.1.75). Genes: LOC115410582 (A0A673CKY5)
  hydroxymethylbilane = uroporphyrinogen III + H2O [RHEA:18965]
Step 4 of 4: uroporphyrinogen decarboxylase (EC 4.1.1.37). Genes: urod (A0A673AT12)
  uroporphyrinogen III + 4 H(+) = coproporphyrinogen III + 4 CO2 [RHEA:19865]
  uroporphyrinogen I + 4 H(+) = coproporphyrinogen I + 4 CO2 [RHEA:31239]

Sub-pathway: protoporphyrinogen-IX from coproporphyrinogen-III (O2 route)
Step 1 of 1: coproporphyrinogen oxidase (EC 1.3.3.3). Genes: cpox (A0A672YZ85)
  coproporphyrinogen III + O2 + 2 H(+) = protoporphyrinogen IX + 2 CO2 + 2 H2O [RHEA:18257]

Sub-pathway: protoporphyrin-IX from protoporphyrinogen-IX
Step 1 of 1: protoporphyrinogen oxidase (EC 1.3.3.4). Genes: ppox (A0A673A7W8)
  protoporphyrinogen IX + 3 O2 = protoporphyrin IX + 3 H2O2 [RHEA:25576]

Not placed at a step:
Other members. Genes: hmbs (A0A673C3G9)
